Protoporphyrin-IX biosynthesis in Prochlorococcus marinus subsp. pastoris str. CCMP1986

Class: Porphyrin-containing compound metabolism. Proteins placed by automatic annotation (unreviewed entries).

Sub-pathway: coproporphyrinogen-III from 5-aminolevulinate
Step 1 of 4: porphobilinogen synthase (EC 4.2.1.24). Genes: PMM0215 (Q7V370)
  2 5-aminolevulinate = porphobilinogen + 2 H2O + H(+) [RHEA:24064]
Step 3 of 4: uroporphyrinogen-III synthase (EC 4.2.1.75). Genes: hemD (PMM0113, Q7V3G2)
  hydroxymethylbilane = uroporphyrinogen III + H2O [RHEA:18965]

Sub-pathway: protoporphyrin-IX from protoporphyrinogen-IX
Step 1 of 1. Genes: PMM0881 (Q7V1J0)
  protoporphyrinogen IX + 3 A = protoporphyrin IX + 3 AH2 [RHEA:62000]
